L-histidine biosynthesis in Ruminiclostridium papyrosolvens DSM 2782

Class: Amino-acid biosynthesis. Proteins placed by automatic annotation (unreviewed entries).

Sub-pathway: L-histidine from 5-phospho-alpha-D-ribose 1-diphosphate
Step 1 of 9: ATP phosphoribosyltransferase (EC 2.4.2.17). Genes: hisG (Cpap_2050, F1TE21)
  1-(5-phospho-beta-D-ribosyl)-ATP + diphosphate = 5-phospho-alpha-D-ribose 1-diphosphate + ATP [RHEA:18473]
Step 3 of 9: phosphoribosyl-AMP cyclohydrolase (EC 3.5.4.19); phosphoribosyl-ATP diphosphatase (EC 3.6.1.31). Genes: hisI (Cpap_2058, F1TE29)
  1-(5-phospho-beta-D-ribosyl)-5'-AMP + H2O = 1-(5-phospho-beta-D-ribosyl)-5-[(5-phospho-beta-D-ribosylamino)methylideneamino]imidazole-4-carboxamide [RHEA:20049]
  1-(5-phospho-beta-D-ribosyl)-ATP + H2O = 1-(5-phospho-beta-D-ribosyl)-5'-AMP + diphosphate + H(+) [RHEA:22828]
Step 4 of 9: 1-(5-phosphoribosyl)-5-[(5-phosphoribosylamino)methylideneamino]imidazole-4-carboxamide isomerase (EC 5.3.1.16). Genes: hisA (Cpap_2056, F1TE27)
  1-(5-phospho-beta-D-ribosyl)-5-[(5-phospho-beta-D-ribosylamino)methylideneamino]imidazole-4-carboxamide = 5-[(5-phospho-1-deoxy-D-ribulos-1-ylimino)methylamino]-1-(5-phospho-beta-D-ribosyl)imidazole-4-carboxamide [RHEA:15469]
Step 5 of 9: imidazole glycerol-phosphate synthase (EC 4.3.2.10). Genes: hisF (Cpap_2057, F1TE28)
  5-[(5-phospho-1-deoxy-D-ribulos-1-ylimino)methylamino]-1-(5-phospho-beta-D-ribosyl)imidazole-4-carboxamide + L-glutamine = D-erythro-1-(imidazol-4-yl)glycerol 3-phosphate + 5-amino-1-(5-phospho-beta-D-ribosyl)imidazole-4-carboxamide + L-glutamate + H(+) [RHEA:24793]
Step 5 of 9: imidazole glycerol-phosphate synthase (EC 4.3.2.10); glutaminase (EC 3.5.1.2). Genes: hisH (Cpap_2055, F1TE26)
  5-[(5-phospho-1-deoxy-D-ribulos-1-ylimino)methylamino]-1-(5-phospho-beta-D-ribosyl)imidazole-4-carboxamide + L-glutamine = D-erythro-1-(imidazol-4-yl)glycerol 3-phosphate + 5-amino-1-(5-phospho-beta-D-ribosyl)imidazole-4-carboxamide + L-glutamate + H(+) [RHEA:24793]
  L-glutamine + H2O = L-glutamate + NH4(+) [RHEA:15889]
Step 6 of 9: imidazoleglycerol-phosphate dehydratase (EC 4.2.1.19). Genes: hisB (Cpap_2053, F1TE24)
  D-erythro-1-(imidazol-4-yl)glycerol 3-phosphate = 3-(imidazol-4-yl)-2-oxopropyl phosphate + H2O [RHEA:11040]
Step 7 of 9: histidinol-phosphate transaminase (EC 2.6.1.9). Genes: hisC (Cpap_2052, F1TE23)
  L-histidinol phosphate + 2-oxoglutarate = 3-(imidazol-4-yl)-2-oxopropyl phosphate + L-glutamate [RHEA:23744]
Step 8 of 9: histidinol-phosphatase (EC 3.1.3.15). Genes: Cpap_2974 (F1TAK9)
  L-histidinol phosphate + H2O = L-histidinol + phosphate [RHEA:14465]
Step 9 of 9: histidinol dehydrogenase (EC 1.1.1.23). Genes: hisD (Cpap_2051, F1TE22)
  L-histidinol + 2 NAD(+) + H2O = L-histidine + 2 NADH + 3 H(+) [RHEA:20641]

Not placed at a step:
Other members. Genes: hisZ (Cpap_2049, F1TE20)
